pyridoxal 5'-phosphate salvage I

Organism: Linum usitatissimum
Source: FlaxCyc enzyme list, placed on PMN pathways by enzyme name (computationally predicted pathway/genome database)

Steps:
1. H+ + NADPH + pyridoxal <=> NADP+ + pyridoxine (EC 1.1.1.65; PYRIDOXINE-4-DEHYDROGENASE-RXN)
   enzyme: pyridoxine 4-dehydrogenase, encoded by LUS10016327.G, LUS10002744.G
2. ATP + pyridoxine => H+ + ADP + pyridoxine 5'-phosphate (EC 2.7.1.35; PNKIN-RXN)
   no enzyme is linked to this step in the database
3. dioxygen + pyridoxine 5'-phosphate => hydrogen peroxide + pyridoxal 5'-phosphate (EC 1.4.3.5; PNPOXI-RXN)
   enzyme: pyridoxine 5'-phosphate oxidase, encoded by LUS10030234.G, LUS10005977.G, LUS10000833.G, LUS10002098.G
4. ATP + pyridoxamine => H+ + ADP + pyridoxamine 5'-phosphate (EC 2.7.1.35; PYRAMKIN-RXN)
   no enzyme is linked to this step in the database
5. dioxygen + H2O + pyridoxamine 5'-phosphate => ammonium + hydrogen peroxide + pyridoxal 5'-phosphate (EC 1.4.3.5; PMPOXI-RXN)
   enzyme: pyridoxamine 5'-phosphate oxidase, encoded by LUS10030234.G, LUS10005977.G, LUS10000833.G, LUS10002098.G
6. pyridoxal + ATP => pyridoxal 5'-phosphate + H+ + ADP (EC 2.7.1.35; PYRIDOXKIN-RXN)
   enzyme: pyridoxal kinase, encoded by LUS10000451.G, LUS10028527.G, LUS10009119.G, LUS10010977.G

Genes (10): LUS10016327.G, LUS10002744.G, LUS10030234.G, LUS10005977.G, LUS10000833.G, LUS10002098.G, LUS10000451.G, LUS10028527.G, LUS10009119.G, LUS10010977.G

Identifier: PLPSAL-PWY
Synonyms: vitamin B6 salvage I
Pathway class: Vitamin B6 Biosynthesis
Evidence in the reference record: experimental

Summary (from the reference record of this pathway):
General background: Vitamin B6 (VB6) exists in various forms such as the vitamers pyridoxal, pyridoxine and pyridoxamine from which the corresponding phosphorylated derivatives are formed. The active form of vitamin B6, i.e. pyridoxal 5'-phosphate (PLP) is metabolized via two pathways, the de novo biosynthetic pathway and the salvage pathway (this pathway) [PMID 16157873] [PMID 17512961]. VB6 is of essential importance for the survival of any organism as it acts as coenzyme for many enzymes (e.g. transaminases, decarboxylases, dehydratases, racemases) involved in the metabolism of amino acids [PMID 2192609]. In addition, VB6 has been shown to possess a perceived anti-oxidative property which biological significance however remains to be determined [PMID 10687384]. Animals do not have the metabolic ability to biosynthesize VB6 and have to intake the vitamin in their diet. It has been a subject of research to evaluate the evolution of the biosynthesis of vitamin B6 and derivatives in eubacteria, archaebacteria, and eukaryotes indicating the dynamic nature of this pathway, retention of enzymes/reactions involved in the interconversion of a range of vitamers [PMID 10024608] and the resulting differentiation of heterotrophy among the various species [PMID 15483325]. About the pathway: The pyridoxal 5'-phosphate salvage pathway comprises two main reactions catalyzed by pyridoxal kinase (PK) and pyridoxine 5'-phosphate oxidase (PPOX). The former enzyme catalyzes the transfer of a phosphate group from ATP to the 5-hydroxyl group of the B6 vitamers pyridoxal, pyridoxine and pyridoxamine, hence creating either the final pyridoxal 5'-phosphate (PLP) or the phosphorylated intermediates of pyridoxine and pyridoxamine. The enzyme has been isolated from and partially characterized in Arabidopsis thaliana being shown a close similarity to the structure of the mammalian counterpart enzyme [PMID 12244454]. In addition, pyridoxal kinase from Arabidopsis also was shown to contribute to the regulation of Na(+) and K(+) homeostasis [PMID 11910005] and root hair development in Arabidopsis [PMID 12068103]. The 5'-phosphorylated intermediates of pyridoxine and pyridoxamine are substrates for the bifunctional pyridoxine (pyridoxamine) 5'-phosphate oxidase (PPOX) catalyzing their oxidative conversion to pyridoxal 5'-phosphate (PLP). Two isoforms of this enzyme had been partially purified and characterized from wheat expressing different preferences for either pyridoxine 5'- phosphate alone or for both pyridoxine and pyridoxamine 5'-phosphate [PMID 7138019]. The gene encoding PPOX has also been cloned from Arabidopsis, recombinant expressed and partially characterized. In contrary to pyridoxal kinase (PK) predicted to be a cytosolic protein [PMID 12068103] the gene encoding pyridoxine (pyridoxamine) 5'-phosphate oxidase carries a N-terminal plastidial targeting signal [PMID 17224143].
